Organism: Capsella rubella. PlantSEED functional roles with their genes and reactions; genes were assigned by protein similarity to curated Arabidopsis enzymes.

Aspartokinase (EC 2.7.2.4)
  genes: Carubv10015842m, Carubv10000635m, Carubv10003334m, Carubv10004092m, Carubv10008251m
  ATP + L-Aspartate <=> ADP + 4-Phospho-L-aspartate
Aspartate-semialdehyde dehydrogenase (EC 1.2.1.11)
  genes: Carubv10009340m
  NADP + Phosphate + L-Aspartate4-semialdehyde <=> NADPH + H+ + 4-Phospho-L-aspartate
Homoserine kinase (EC 2.7.1.39)
  genes: Carubv10013981m, Carubv10006363m
  ATP + L-Homoserine <=> ADP + H+ + O-Phospho-L-homoserine
Threonine synthase (EC 4.2.3.1)
  genes: Carubv10021608m, Carubv10025183m, Carubv10016276m
  H2O + O-Phospho-L-homoserine => Phosphate + L-Threonine
Homoserine dehydrogenase (EC 1.1.1.3)
  genes: Carubv10004092m, Carubv10008251m
  NAD + L-Homoserine <=> NADH + H+ + L-Aspartate4-semialdehyde
  NADP + L-Homoserine <=> NADPH + H+ + L-Aspartate4-semialdehyde
4-hydroxy-tetrahydrodipicolinate synthase (EC 4.3.3.7)
  genes: Carubv10017487m, Carubv10023487m
  Pyruvate + L-Aspartate4-semialdehyde => 2 H2O + H+ + Dihydrodipicolinate
4-hydroxy-tetrahydrodipicolinate reductase (EC 1.17.1.8)
  genes: Carubv10023537m, Carubv10017555m, Carubv10026878m
  NADP + tetrahydrodipicolinate <=> NADPH + H+ + Dihydrodipicolinate
  NAD + tetrahydrodipicolinate <=> NADH + H+ + Dihydrodipicolinate
Diaminopimelate epimerase (EC 5.1.1.7)
  genes: Carubv10017356m
  LL-2,6-Diaminopimelate <=> meso-2,6-Diaminopimelate
Diaminopimelate decarboxylase (EC 4.1.1.20)
  genes: Carubv10012431m, Carubv10008967m, Carubv10000820m
  H+ + meso-2,6-Diaminopimelate => CO2 + L-Lysine
L,L-diaminopimelate aminotransferase (EC 2.6.1.83)
  genes: Carubv10006982m, Carubv10013660m, Carubv10013667m
  2-Oxoglutarate + LL-2,6-Diaminopimelate => H2O + L-Glutamate + H+ + tetrahydrodipicolinate

PlantSEED subsystem: Lysine and threonine metabolism.
Class: Amino acids
MetaCyc pathways covered: L-threonine biosynthesis; L-homoserine biosynthesis; L-lysine biosynthesis VI